A KEGG organism pathway
Organism: Vibrio cidicii (Prokaryotes > Bacteria > other Gammaproteobacteria > Vibrio)
Genes are placed on KEGG's reference pathway by orthology. The organism may not use every step.
Only part of this genome's gene assignments is listed here.

[Genes]
* folA (ACSEYT_12770): dihydrofolate reductase [K00287; EC 1.5.1.3]

The pathway described above: Folate transport and metabolism - Vibrio cidicii
KEGG pathway vcid04981
Class: Organismal Systems > Digestive system
